# RAET1L
Organism: Homo sapiens
Evidence: text mining, prediction, high-throughput screens or automatic expansion of pathway diagrams; not curated as such by hand
Identifier: Q5VY80
Protein name: UL16-binding protein 6

Text-mined or predicted regulation:
Transcription factors without a cited paper, each regulates transcription of RAET1L: CTCF, ESR1, GATA3, MITF, STAT1, TFAP2C [PAZAR, DoRothEA confidence D]; EBF1, EGR1, EP300, SPI1, SRF, YY1 [ENCODE-distal]